Riboflavin biosynthesis in Neolecta irregularis DAH-3

Class: Cofactor biosynthesis. Proteins placed by automatic annotation (unreviewed entries).

Sub-pathway: riboflavin from 2-hydroxy-3-oxobutyl phosphate and 5-amino-6-(D-ribitylamino)uracil
Step 1 of 2: 6,7-dimethyl-8-ribityllumazine synthase (EC 2.5.1.78). Genes: NEOLI_004266 (A0A1U7LN54)
  (2S)-2-hydroxy-3-oxobutyl phosphate + 5-amino-6-(D-ribitylamino)uracil = 6,7-dimethyl-8-(1-D-ribityl)lumazine + phosphate + 2 H2O + H(+) [RHEA:26152]
